# Cysteine and methionine metabolism - Citrobacter enshiensis
KEGG pathway cens00270
Organism: Citrobacter enshiensis (Prokaryotes > Bacteria > Enterobacteria > Citrobacter)
Derived from the reference map by orthology, which does not show that the pathway is active here.
Class: Metabolism > Amino acid metabolism

Methionine biosynthesis, aspartate => homoserine => methionine (module M00017, complete in this genome)
Step 1: L-Aspartate => 4-Phospho-L-aspartate. ATP + L-Aspartate <=> ADP + 4-Phospho-L-aspartate (R00480, EC 2.7.2.4). Catalysed by aspartate kinase: lysC (P2W74_21625); bifunctional aspartokinase / homoserine dehydrogenase 2: metL (P2W74_22065).
Step 2: 4-Phospho-L-aspartate => L-Aspartate 4-semialdehyde. L-Aspartate 4-semialdehyde + Orthophosphate + NADP+ <=> 4-Phospho-L-aspartate + NADPH + H+ (R02291, EC 1.2.1.11). Catalysed by aspartate-semialdehyde dehydrogenase: asd (P2W74_01310).
Step 3: L-Aspartate 4-semialdehyde <=> L-Homoserine. L-Homoserine + NAD+ <=> L-Aspartate 4-semialdehyde + NADH + H+ (R01773, EC 1.1.1.3). Catalysed by bifunctional aspartokinase / homoserine dehydrogenase 2: metL. Alternatively: L-Homoserine + NADP+ <=> L-Aspartate 4-semialdehyde + NADPH + H+ (R01775, EC 1.1.1.3). Catalysed by bifunctional aspartokinase / homoserine dehydrogenase 2: metL.
Step 4: L-Homoserine <=> O-Succinyl-L-homoserine. Succinyl-CoA + L-Homoserine <=> CoA + O-Succinyl-L-homoserine (R01777, EC 2.3.1.46). Catalysed by homoserine O-succinyltransferase/O-acetyltransferase: metA (P2W74_21680).
Step 5: O-Succinyl-L-homoserine => L-Cystathionine. O-Succinyl-L-homoserine + L-Cysteine <=> L-Cystathionine + Succinate (R03260, EC 2.5.1.48). Catalysed by cystathionine gamma-synthase: metB (P2W74_22070).
Step 6: From the product of step 3: L-Homoserine => O-Phospho-L-homoserine. Reaction R01771. No gene is listed for this step.
Step 7: O-Phospho-L-homoserine => L-Cystathionine. Reaction R13363. No gene is listed for this step.
Step 8: L-Cystathionine => L-Homocysteine. L-Cystathionine + H2O <=> L-Homocysteine + Ammonia + Pyruvate (R01286, EC 4.4.1.13). Catalysed by cysteine-S-conjugate beta-lyase: metC (P2W74_03485); cysteine-S-conjugate beta-lyase: P2W74_12590.
Step 9: L-Homocysteine => L-Methionine. 5-Methyltetrahydrofolate + L-Homocysteine <=> Tetrahydrofolate + L-Methionine (R00946, EC 2.1.1.13). Catalysed by 5-methyltetrahydrofolate--homocysteine methyltransferase: metH (P2W74_21655). Alternatively: 5-Methyltetrahydropteroyltri-L-glutamate + L-Homocysteine <=> Tetrahydropteroyltri-L-glutamate + L-Methionine (R04405, EC 2.1.1.14). Catalysed by 5-methyltetrahydropteroyltriglutamate--homocysteine methyltransferase: metE (P2W74_22840).

Further reactions
  L-Methionine => S-Adenosyl-L-methionine. Orthophosphate + Diphosphate + S-Adenosyl-L-methionine <=> ATP + L-Methionine + H2O (R00177, EC 2.5.1.6). Catalysed by S-adenosylmethionine synthetase: metK (P2W74_03750).
  S-Adenosyl-L-methionine => S-Adenosylmethioninamine. S-Adenosyl-L-methionine + H+ <=> S-Adenosylmethioninamine + CO2 (R00178, EC 4.1.1.50). Catalysed by S-adenosylmethionine decarboxylase: speD (P2W74_18915).
  S-Adenosylmethioninamine => 5'-Methylthioadenosine. S-Adenosylmethioninamine + Putrescine <=> 5'-Methylthioadenosine + Spermidine (R01920, EC 2.5.1.16). Catalysed by spermidine synthase: speE (P2W74_18910).
  5'-Methylthioadenosine => S-Methyl-5-thio-D-ribose 1-phosphate. 5'-Methylthioadenosine + Orthophosphate <=> Adenine + S-Methyl-5-thio-D-ribose 1-phosphate (R01402, EC 2.4.2.28). Catalysed by purine-nucleoside/S-methyl-5'-thioadenosine phosphorylase / adenosine deaminase: yfiH (P2W74_05900).
  4-Methylthio-2-oxobutanoic acid => L-Methionine. 4-Methylthio-2-oxobutanoic acid + L-Glutamate <=> L-Methionine + 2-Oxoglutarate (R07396, EC 2.6.1.57). Catalysed by aromatic-amino-acid transaminase: tyrB (P2W74_21475).
  S-Ribosyl-L-homocysteine => L-Homocysteine. S-Ribosyl-L-homocysteine <=> (S)-4,5-Dihydroxypentane-2,3-dione + L-Homocysteine (R01291, EC 4.4.1.21). Catalysed by S-ribosylhomocysteine lyase: luxS (P2W74_05170).
  L-Serine <=> O-Acetyl-L-serine. L-Serine + Acetyl-CoA <=> O-Acetyl-L-serine + CoA (R00586, EC 2.3.1.30). Catalysed by serine O-acetyltransferase: cysE (P2W74_00525).
  L-Methionine => Methanethiol. L-Methionine + H2O <=> Methanethiol + Ammonia + 2-Oxobutanoate (R00654, EC 4.4.1.11). Catalysed by methionine-gamma-lyase: megL (P2W74_00835).
  L-Homocysteine => L-Methionine. S-Methyl-L-methionine + L-Homocysteine <=> 2 L-Methionine (R11063, EC 2.1.1.10). Catalysed by homocysteine S-methyltransferase: mmuM (P2W74_17725).
  L-Homoserine => O-Acetyl-L-homoserine. Acetyl-CoA + L-Homoserine <=> CoA + O-Acetyl-L-homoserine (R01776, EC 2.3.1.31). Catalysed by homoserine O-succinyltransferase/O-acetyltransferase: metA.
  O-Acetyl-L-homoserine => L-Homocysteine. O-Acetyl-L-homoserine + Thiosulfate + Thioredoxin + H+ <=> L-Homocysteine + Sulfite + Thioredoxin disulfide + Acetate (R02026). Catalysed by cystathionine gamma-synthase: metB.
  O-Acetyl-L-homoserine => L-Cystathionine. O-Acetyl-L-homoserine + L-Cysteine <=> L-Cystathionine + Acetate (R03217, EC 2.5.1.48). Catalysed by cystathionine gamma-synthase: metB.
  O-Succinyl-L-homoserine => 2-Oxobutanoate. O-Succinyl-L-homoserine + H2O <=> 2-Oxobutanoate + Succinate + Ammonia (R00999, EC 2.5.1.48). Catalysed by cystathionine gamma-synthase: metB.
  2-Oxobutanoate <=> (S)-2-Aminobutanoate. (S)-2-Aminobutanoate + 2-Oxoglutarate <=> 2-Oxobutanoate + L-Glutamate (R10991, EC 2.6.1.42). Catalysed by branched-chain amino acid aminotransferase: P2W74_23105.
  (S)-2-Aminobutanoate => gamma-L-Glutamyl-L-2-aminobutyrate. ATP + L-Glutamate + (S)-2-Aminobutanoate <=> ADP + Orthophosphate + gamma-L-Glutamyl-L-2-aminobutyrate (R10993, EC 6.3.2.2). Catalysed by glutamate---cysteine ligase: gshA (P2W74_05165).
  O-Succinyl-L-homoserine => L-Homocysteine. O-Succinyl-L-homoserine + Hydrogen sulfide <=> L-Homocysteine + Succinate (R01288, EC 2.5.1.48). Catalysed by cystathionine gamma-synthase: metB.
  L-Cysteine <=> Pyruvate. L-Cysteine + H2O <=> Hydrogen sulfide + Pyruvate + Ammonia (R00782, EC 4.4.1.13, 4.4.1.28). Catalysed by cysteine-S-conjugate beta-lyase: metC; cysteine-S-conjugate beta-lyase: P2W74_12590; L-cysteine desulfidase: P2W74_17230.
  3-Sulfino-L-alanine => 3-Sulfinylpyruvate. 3-Sulfino-L-alanine + 2-Oxoglutarate <=> 3-Sulfinylpyruvate + L-Glutamate (R02619, EC 2.6.1.1). Catalysed by aspartate aminotransferase: aspC (P2W74_14825).
  Mercaptopyruvate => 3-Mercaptolactate. 3-Mercaptolactate + NAD+ <=> Mercaptopyruvate + NADH + H+ (R03104, EC 1.1.1.27). Catalysed by L-lactate dehydrogenase: P2W74_21440.
  Mercaptopyruvate => Pyruvate. Mercaptopyruvate + Thioredoxin <=> Hydrogen sulfide + Pyruvate + Thioredoxin disulfide (R03105, EC 2.8.1.2). Catalysed by thiosulfate/3-mercaptopyruvate sulfurtransferase: sseA (P2W74_06280).
  L-Cysteine <=> Mercaptopyruvate. L-Cysteine + 2-Oxoglutarate <=> Mercaptopyruvate + Glutamate (R00896, EC 2.6.1.1). Catalysed by aspartate aminotransferase: aspC.
  L-Cysteate <=> 3-Sulfopyruvate. L-Cysteate + 2-Oxoglutarate <=> 3-Sulfopyruvate + L-Glutamate (R02433, EC 2.6.1.1). Catalysed by aspartate aminotransferase: aspC.
  L-Cysteine <=> D-Cysteine (R00903, EC 5.1.1.10). Catalysed by amino-acid racemase: P2W74_04320.
  D-Cysteine => Pyruvate. D-Cysteine + H2O <=> Hydrogen sulfide + Ammonia + Pyruvate (R01874, EC 4.4.1.15). Catalysed by D-cysteine desulfhydrase: dcyD (P2W74_09530).
  L-Cystine => Thiocysteine. L-Cystine + H2O <=> Pyruvate + Ammonia + Thiocysteine (R02408, EC 4.4.1.13). Catalysed by cysteine-S-conjugate beta-lyase: metC; cysteine-S-conjugate beta-lyase: P2W74_12590.
  L-Serine => Dehydroalanine. L-Serine <=> Dehydroalanine + H2O (R00590, EC 4.3.1.17). Catalysed by L-serine dehydratase: tdcG (P2W74_02785), sdaB (P2W74_04560), sdaA (P2W74_13785).
  O-Phospho-L-serine <=> 3-Phosphonooxypyruvate. O-Phospho-L-serine + 2-Oxoglutarate <=> 3-Phosphonooxypyruvate + L-Glutamate (R04173, EC 2.6.1.52). Catalysed by phosphoserine aminotransferase: serC (P2W74_14935).
  3-Phosphonooxypyruvate <=> 3-Phospho-D-glycerate. 3-Phospho-D-glycerate + NAD+ <=> 3-Phosphonooxypyruvate + NADH + H+ (R01513, EC 1.1.1.95). Catalysed by D-3-phosphoglycerate dehydrogenase / 2-oxoglutarate reductase: serA (P2W74_03875).
  O-Acetyl-L-serine => S-Sulfo-L-cysteine. O-Acetyl-L-serine + Thiosulfate <=> S-Sulfo-L-cysteine + Acetate (R03132, EC 2.5.1.144). Catalysed by S-sulfo-L-cysteine synthase (O-acetyl-L-serine-dependent): cysM (P2W74_06815).
  L-Methionine S-oxide => L-Methionine. L-Methionine + Thioredoxin disulfide + H2O <=> L-Methionine S-oxide + Thioredoxin (R02025, EC 1.8.4.14). Catalysed by L-methionine (R)-S-oxide reductase: P2W74_13885.
  (2R)-3-Sulfolactate <=> 3-Sulfopyruvate. (2R)-3-Sulfolactate + NAD+ <=> 3-Sulfopyruvate + NADH + H+ (R07136, EC 1.1.1.37). Catalysed by malate dehydrogenase: mdh (P2W74_02225).

Other genes on the map
  cysK (P2W74_06855): cysteine synthase

Modules complete in this genome
  Cysteine biosynthesis, serine => cysteine (M00021)
  Methionine biosynthesis, aspartate => homoserine => methionine (M00017)
